# Caprolactam degradation - Peteryoungia desertarenae
KEGG pathway pdes00930
Organism: Peteryoungia desertarenae (Prokaryotes > Bacteria > Alphaproteobacteria > Peteryoungia)
The steps and any description are KEGG's general ones. This genome's genes are matched to them by orthology.
Only part of this genome's gene assignments is listed here.
Class: Metabolism > Xenobiotics biodegradation and metabolism

Reactions
5-Carboxy-2-pentenoyl-CoA => (3S)-3-Hydroxyadipyl-CoA. 5-Carboxy-2-pentenoyl-CoA + H2O <=> (3S)-3-Hydroxyadipyl-CoA (R06942, EC 4.2.1.17). Catalysed by enoyl-CoA hydratase: FE840_006275; 3-hydroxyacyl-CoA dehydrogenase / enoyl-CoA hydratase / 3-hydroxybutyryl-CoA epimerase: FE840_006985.
(3S)-3-Hydroxyadipyl-CoA => 3-Oxoadipyl-CoA. (3S)-3-Hydroxyadipyl-CoA + NAD+ <=> 3-Oxoadipyl-CoA + NADH + H+ (R06941, EC 1.1.1.35). Catalysed by 3-hydroxyacyl-CoA dehydrogenase / enoyl-CoA hydratase / 3-hydroxybutyryl-CoA epimerase: FE840_006985.
